Pathway: RNA polymerase - Pyramidobacter piscolens
KEGG pathway ppio03020
Organism: Pyramidobacter piscolens (Prokaryotes > Bacteria > Synergistota > Pyramidobacter)
Derived from the reference map by orthology, which does not show that the pathway is active here.
Class: Genetic Information Processing > Transcription

## Genes
rpoB (CE91St28_05840): DNA-directed RNA polymerase subunit beta [K03043; EC 2.7.7.6]
rpoC (CE91St28_05850): DNA-directed RNA polymerase subunit beta' [K03046; EC 2.7.7.6]
rpoA (CE91St28_06180): DNA-directed RNA polymerase subunit alpha [K03040; EC 2.7.7.6]
CE91St28_15540: hypothetical protein [K03060; EC 2.7.7.6]
